Organism: Equus caballus

Ligands in cell-cell communication lists:
1. MRC1: listed by ConnectomeDB2025; inferred from the human pair; PMID 10575006
2. SELPLG: listed by ConnectomeDB2025; inferred from the human pair; PMID 11238599
3. SPN: listed by ConnectomeDB2025; inferred from the human pair; PMID 11238599

Receptor: SIGLEC1